A KEGG organism pathway
Organism: Apodemus sylvaticus (European woodmouse) (Eukaryotes > Animals > Mammals > Rodents)
Genes are placed on KEGG's reference pathway by orthology. The organism may not use every step.

## Interactions and regulation (reference wiring, genes placed by orthology)
- Estradiol-17beta binds Esr1/Esr2.
- Estradiol-17beta activates Gper1.
- Gper1 activates 127684725 [GNAS]/127686338 [GNAS]/127686341 [GNAS].
- 127684725 [GNAS]/127686338 [GNAS]/127686341 [GNAS] activates Src and Adcy1 group (Adcy1, Adcy2, Adcy3, Adcy4, Adcy5, Adcy6, Adcy7, Adcy8, Adcy9).
- Src activates Mmp2.
- Mmp2 activates Hbegf.
- Hbegf activates Hbegf.
- Hbegf activates Egfr.
- Egfr activates Shc1 group (Shc1, Shc2, Shc3, Shc4) and Pik3cd group (Pik3cd, Pik3ca, Pik3cb, Pik3r1, Pik3r2, Pik3r3).
- Shc1 group activates Grb2.
- Grb2 activates Sos2/Sos1.
- Sos2/Sos1 activates Hras group (Hras, Kras, Nras, 127681645 [NRAS]).
- Hras group activates Raf1.
- Raf1 activates Map2k1/Map2k2.
- Map2k1/Map2k2 activates Mapk1/Mapk3.
- Mapk1/Mapk3 activates Esr1/Esr2 and Creb1 group (Creb1, Atf2, Atf4, Creb3l3, Creb3l2, Creb3, Creb3l4, Creb3l1, Creb5, Atf6b) by phosphorylation.
- Esr1/Esr2 binds Fos/Jun/Sp1.
- Pik3cd group indirectly activates Akt2/Akt1/Akt3.
- Adcy1 group activates 3',5'-Cyclic AMP.
- 3',5'-Cyclic AMP activates Prkaca/Prkacb.
- Prkaca/Prkacb inhibits Raf1.
- The complex of Ncoa1/Ncoa2/Ncoa3 + Esr1/Esr2 induces expression of Bcl2, Ebag9, Krt18 group (Krt18, Krt9, Krt13, Krt15, Krt24, Krt25, Krt20, Krt27, Krt39, Krt40, Krt26, Krt23, Krt35, Krt19, Krt10, Krt12, 127679912 [KRT1], 127694141 [KRT1], 127694820 [KRT1], 127694822 [KRT1], 127694823 [KRT1], 127694824 [KRT1], 127695009 [KRT1], 127695010 [KRT1], 127695011 [KRT1], 127695012 [KRT1], 127695033 [KRT1], 127695036 [KRT1]), Ctsd, Tff1, Pgr and Greb1.
- The complex of Ncoa1/Ncoa2/Ncoa3 + Esr1/Esr2 induces expression of Tff1, Pgr, Tgfa and Rara.
- Pomc activates Oprm1.
- Oprm1 activates Gnai1 group (Gnai1, Gnai3, Gnai2, Gnao1).
- Gnai1 group activates Kcnj3 group (Kcnj3, Kcnj6, Kcnj9, Kcnj5).
- 4-Aminobutanoate activates Gabbr1/Gabbr2.
- Gabbr1/Gabbr2 activates Gnai1 group.
- Grm1 activates 127689275 [GNAQ].
- 127689275 [GNAQ] activates Plcb2 group (Plcb2, Plcb1, Plcb4, Plcb3).
- Plcb2 group activates Diacylglycerol and D-myo-Inositol 1,4,5-trisphosphate.
- D-myo-Inositol 1,4,5-trisphosphate activates Itpr1/Itpr2/Itpr3.
- Diacylglycerol activates Prkcd.
- Prkcd activates Adcy1 group.
- Prkaca/Prkacb inhibits Kcnj3 group.
- Prkaca/Prkacb activates Creb1 group by phosphorylation.
- Calcium cation activates Calml3 group (Calml3, Calm3, Calm1, Calm2, Calml4, 127665028 [CALM], 127674667 [CALM]).
- Calml3 group activates Nos3.
- Nos3 activates Nitric oxide.
- Nitric oxide activates Creb1 group.
- Estradiol-17beta activates Esr1/Esr2.
- Esr1/Esr2 activates Src.
- Src activates Pik3cd group and Hras group.
- Akt2/Akt1/Akt3 activates Nos3.

## Genes
- Pik3cd (127681686): phosphatidylinositol-4,5-bisphosphate 3-kinase catalytic subunit alpha/beta/delta [K00922; EC 2.7.1.153]
- Pik3ca (127683433): phosphatidylinositol-4,5-bisphosphate 3-kinase catalytic subunit alpha/beta/delta [K00922; EC 2.7.1.153]
- Pik3cb (127689538): phosphatidylinositol-4,5-bisphosphate 3-kinase catalytic subunit alpha/beta/delta [K00922; EC 2.7.1.153]
- Ctsd (127693832): (RefSeq) cathepsin D [K01379; EC 3.4.23.5]
- Mmp2 (127671881): matrix metalloproteinase-2 (gelatinase A) [K01398; EC 3.4.24.24]
- Bcl2 (127697621): apoptosis regulator Bcl-2 [K02161]
- Calml3 (127665027): (RefSeq) calmodulin-like protein 3 [K02183]
- 127665028: calmodulin-4 [K02183]
- 127674667: calmodulin-beta-like [K02183]
- Calm3 (127676286): (RefSeq) calmodulin-3 [K02183]
- Calm1 (127687034): (RefSeq) calmodulin-1 [K02183]
- Calm2 (127687689): (RefSeq) calmodulin-2 [K02183]
- Calml4 (127688935): (RefSeq) calmodulin-like protein 4 isoform X1 [K02183]
- Pik3r1 (127667050): phosphoinositide-3-kinase regulatory subunit alpha/beta/delta [K02649]
- Pik3r2 (127668454): phosphoinositide-3-kinase regulatory subunit alpha/beta/delta [K02649]
- Pik3r3 (127681120): phosphoinositide-3-kinase regulatory subunit alpha/beta/delta [K02649]
- Hras (127694304): (RefSeq) GTPase HRas isoform X1 [K02833]
- Sos2 (127687277): son of sevenless [K03099]
- Sos1 (127687639): son of sevenless [K03099]
- 127669519: heat shock 70 kDa protein 1A [K03283]
- Hspa1a (127669520): (RefSeq) heat shock 70 kDa protein 1A [K03283]
- Hspa1l (127669521): (RefSeq) heat shock 70 kDa protein 1-like [K03283]
- Hspa8 (127689212): (RefSeq) heat shock cognate 71 kDa protein [K03283]
- Hsp90aa1 (127686938): (RefSeq) heat shock protein HSP 90-alpha [K04079]
- Hsp90ab1 (127692136): (RefSeq) heat shock protein HSP 90-beta [K04079]
- Oprm1 (127674064): (RefSeq) mu-type opioid receptor [K04215]
- Gper1 (127673370): (RefSeq) G-protein coupled estrogen receptor 1 [K04246]
- Prkaca (127671704): (RefSeq) cAMP-dependent protein kinase catalytic subunit alpha [K04345; EC 2.7.11.11]
- Prkacb (127682569): (RefSeq) cAMP-dependent protein kinase catalytic subunit beta isoform X1 [K04345; EC 2.7.11.11]
- Egfr (127696026): (RefSeq) epidermal growth factor receptor [K04361; EC 2.7.10.1]
- Grb2 (127695574): growth factor receptor-bound protein 2 [K04364]
- Raf1 (127679072): RAF proto-oncogene serine/threonine-protein kinase [K04366; EC 2.7.11.1]
- Map2k1 (127688925): mitogen-activated protein kinase kinase 1 [K04368; EC 2.7.12.2]
- Map2k2 (127670680): mitogen-activated protein kinase kinase 2 [K04369; EC 2.7.12.2]
- Mapk1 (127665757): (RefSeq) mitogen-activated protein kinase 1 [K04371; EC 2.7.11.24]
- Mapk3 (127696363): (RefSeq) mitogen-activated protein kinase 3 [K04371; EC 2.7.11.24]
- Atf4 (127667893): cyclic AMP-dependent transcription factor ATF-4 [K04374]
- Fos (127687102): proto-oncogene protein c-fos [K04379]
- Jun (127680955): transcription factor AP-1 [K04448]
- Atf2 (127685475): cyclic AMP-dependent transcription factor ATF-2 [K04450]
- Akt2 (127672764): RAC serine/threonine-protein kinase [K04456; EC 2.7.11.1]
- Akt1 (127686902): RAC serine/threonine-protein kinase [K04456; EC 2.7.11.1]
- Akt3 (127697194): RAC serine/threonine-protein kinase [K04456; EC 2.7.11.1]
- Gnao1 (127672141): (RefSeq) guanine nucleotide-binding protein G(o) subunit alpha isoform X1 [K04534]
- Grm1 (127673678): (RefSeq) metabotropic glutamate receptor 1 isoform X1 [K04603]
- Gabbr1 (127669742): (RefSeq) gamma-aminobutyric acid type B receptor subunit 1 isoform X1 [K04615]
- Gabbr2 (127680776): (RefSeq) gamma-aminobutyric acid type B receptor subunit 2 [K04615]
- Gnai1 (127678282): (RefSeq) guanine nucleotide-binding protein G(i) subunit alpha-1 [K04630]
- Gnai3 (127682810): (RefSeq) guanine nucleotide-binding protein G(i) subunit alpha-3 [K04630]
- Gnai2 (127688565): (RefSeq) guanine nucleotide-binding protein G(i) subunit alpha-2 [K04630]
- 127684725: neuroendocrine secretory protein 55 [K04632]
- 127686338: guanine nucleotide-binding protein G(s) subunit alpha isoforms XLas [K04632]
- 127686341: guanine nucleotide-binding protein G(s) subunit alpha isoform X1 [K04632]
- 127689275: guanine nucleotide-binding protein G(q) subunit alpha [K04634]
- Sp1 (127667326): transcription factor Sp1 [K04684]
- Itpr1 (127679010): inositol 1,4,5-triphosphate receptor type 1 [K04958]
- Itpr2 (127679408): inositol 1,4,5-triphosphate receptor type 2 [K04959]
- Itpr3 (127670232): inositol 1,4,5-triphosphate receptor type 3 [K04960]
- Kcnj3 (127684167): potassium inwardly-rectifying channel subfamily J member 3 [K04997]
- Kcnj5 (127689267): potassium inwardly-rectifying channel subfamily J member 5 [K04999]
- Kcnj6 (127666098): potassium inwardly-rectifying channel subfamily J member 6 [K05000]
- Kcnj9 (127697485): potassium inwardly-rectifying channel subfamily J member 9 [K05002]
- Pomc (127686731): proopiomelanocortin [K05228]
- Src (127686172): tyrosine-protein kinase Src [K05704; EC 2.7.10.2]
- Plcb2 (127685738): phosphatidylinositol phospholipase C, beta [K05858; EC 3.1.4.11]
- Plcb1 (127685966): phosphatidylinositol phospholipase C, beta [K05858; EC 3.1.4.11]
- Plcb4 (127685968): phosphatidylinositol phospholipase C, beta [K05858; EC 3.1.4.11]
- Plcb3 (127691402): phosphatidylinositol phospholipase C, beta [K05858; EC 3.1.4.11]
- Creb1 (127693011): cyclic AMP-responsive element-binding protein 1 [K05870]
- Prkcd (127690561): novel protein kinase C delta type [K06068; EC 2.7.11.13]
- Shc1 (127683097): SHC-transforming protein 1 [K06279]
- Krt18 (127668032): (RefSeq) keratin, type I cytoskeletal 18 [K07604]
- 127679912: keratin, type I cytoskeletal 18 [K07604]
- Krt9 (127693669): (RefSeq) keratin, type I cytoskeletal 9 [K07604]
- Krt13 (127693891): (RefSeq) keratin, type I cytoskeletal 13 [K07604]
- Krt15 (127693900): (RefSeq) keratin, type I cytoskeletal 15 [K07604]
- Krt24 (127693916): (RefSeq) keratin, type I cytoskeletal 24 [K07604]
- Krt25 (127693917): (RefSeq) LOW QUALITY PROTEIN: keratin, type I cytoskeletal 25 [K07604]
- Krt20 (127693997): (RefSeq) keratin, type I cytoskeletal 20 [K07604]
- Krt27 (127694127): (RefSeq) keratin, type I cytoskeletal 27 [K07604]
- 127694141: keratin, type I cytoskeletal 28 [K07604]
- Krt39 (127694242): (RefSeq) keratin, type I cytoskeletal 39 [K07604]
- Krt40 (127694270): (RefSeq) keratin, type I cytoskeletal 40 isoform X1 [K07604]
- Krt26 (127694302): (RefSeq) keratin, type I cytoskeletal 26 isoform X1 [K07604]
- Krt23 (127694535): (RefSeq) keratin, type I cytoskeletal 23 [K07604]
- 127694820: keratin, type I cytoskeletal 14 isoform X1 [K07604]
- 127694822: keratin, type I cytoskeletal 17 isoform X1 [K07604]
- 127694823: keratin, type I cytoskeletal 16 isoform X1 [K07604]
- 127694824: keratin, type I cytoskeletal 42 [K07604]
- 127695009: keratin, type I cuticular Ha3-I [K07604]
- 127695010: keratin, type I cuticular Ha4 [K07604]
- 127695011: keratin, type I cuticular Ha3-II [K07604]
- 127695012: keratin, type I cuticular Ha1 [K07604]
- 127695033: keratin, type I cuticular Ha6 [K07604]
- Krt35 (127695035): (RefSeq) keratin, type I cuticular Ha5 [K07604]
- 127695036: keratin, type I cuticular Ha2 [K07604]
- Krt19 (127695095): (RefSeq) keratin, type I cytoskeletal 19 [K07604]
- Krt10 (127695133): (RefSeq) keratin, type I cytoskeletal 10 [K07604]
- Krt12 (127695147): (RefSeq) keratin, type I cytoskeletal 12 isoform X1 [K07604]
- Kras (127679399): (RefSeq) GTPase KRas isoform X1 [K07827]
- 127681645: LOW QUALITY PROTEIN: GTPase NRas-like [K07828]
- Nras (127682882): (RefSeq) GTPase NRas [K07828]
- Adcy1 (127696442): adenylate cyclase 1 [K08041; EC 4.6.1.1]
- Adcy2 (127666926): adenylate cyclase 2 [K08042; EC 4.6.1.1]
- Adcy3 (127687495): adenylate cyclase 3 [K08043; EC 4.6.1.1]
- Adcy4 (127691508): adenylate cyclase 4 [K08044; EC 4.6.1.1]
- Adcy5 (127665838): adenylate cyclase 5 [K08045; EC 4.6.1.1]
- Adcy6 (127667497): adenylate cyclase 6 [K08046; EC 4.6.1.1]
- Adcy7 (127671874): adenylate cyclase 7 [K08047; EC 4.6.1.1]
- Adcy8 (127668054): adenylate cyclase 8 [K08048; EC 4.6.1.1]
- Adcy9 (127694074): adenylate cyclase 9 [K08049; EC 4.6.1.1]
- Hbegf (127663966): heparin-binding EGF-like growth factor [K08523]
- Rara (127693792): retinoic acid receptor alpha [K08527]
- Esr1 (127673939): estrogen receptor alpha [K08550]
- Esr2 (127687227): estrogen receptor beta [K08551]
- Pgr (127690193): progesterone receptor [K08556]
- Tgfa (127678044): transforming growth factor, alpha [K08774]
- Creb5 (127678636): cyclic AMP-responsive element-binding protein 5 [K09047]
- Creb3l3 (127670911): cyclic AMP-responsive element-binding protein 3 [K09048]
- Creb3l2 (127678477): cyclic AMP-responsive element-binding protein 3 [K09048]
- Creb3 (127680718): cyclic AMP-responsive element-binding protein 3 [K09048]
- Creb3l4 (127682294): cyclic AMP-responsive element-binding protein 3 [K09048]
- Creb3l1 (127685629): cyclic AMP-responsive element-binding protein 3 [K09048]
- Atf6b (127670071): cyclic AMP-dependent transcription factor ATF-6 beta [K09049]
- Ncoa1 (127687494): (RefSeq) nuclear receptor coactivator 1 isoform X1 [K09101; EC 2.3.1.48]
- Hsp90b1 (127671125): heat shock protein 90kDa beta [K09487]
- Fkbp5 (127669137): FK506-binding protein 4/5 [K09571; EC 5.2.1.8]
- Fkbp4 (127679256): FK506-binding protein 4/5 [K09571; EC 5.2.1.8]
- Ncoa2 (127680478): (RefSeq) nuclear receptor coactivator 2 isoform X1 [K11255]
- Ncoa3 (127686266): (RefSeq) LOW QUALITY PROTEIN: nuclear receptor coactivator 3 [K11256; EC 2.3.1.48]
- Nos3 (127678225): nitric-oxide synthase, endothelial [K13242; EC 1.14.13.39]
- Shc2 (127671027): SHC-transforming protein 2 [K17447]
- Shc3 (127664792): SHC-transforming protein 3 [K17448]
- Shc4 (127685843): SHC-transforming protein 4 [K17449]
- Ebag9 (127667786): estrogen receptor-binding fragment-associated gene 9 protein [K22455]
- Tff1 (127670122): trefoil factor 1 [K22456]
- Greb1 (127687457): growth regulating estrogen receptor binding 1 [K27477]

Name of this pathway: Estrogen signaling pathway - Apodemus sylvaticus (European woodmouse)
KEGG pathway asyl04915
Class: Organismal Systems > Endocrine system

Estrogens are steroid hormones that regulate a plethora of physiological processes in mammals, including reproduction, cardiovascular protection, bone integrity, cellular homeostasis, and behavior. Estrogen mediates its cellular actions through two signaling pathways classified as "nuclear-initiated steroid signaling" and "membrane-initiated steroid signaling". In the "nuclear" pathway, estrogen binds either ERalpha or ERbeta, which in turn translocates to the nucleus, binds DNA at ERE elements and activates the expression of ERE-dependent genes. In "membrane" pathway, Estrogen can exert its actions through a subpopulation of ER at the plasma membrane (mER) or novel G-protein coupled E2 receptors (GPER). Upon activation of these receptors various signaling pathways (i.e. Ca2+, cAMP, protein kinase cascades) are rapidly activated and ultimately influence downstream transcription factors.
